pAo_NRRL_5589 (panAsp-GEM): Drain reactions (Secondary metabolites)
Organism: Aspergillus oryzae
8 reactions.

Boundary reactions, cytoplasm, leaves the system: penicillin G; aflatoxin B1; aflatoxin G1; aflatoxin B2; aflatoxin G2; alpha-amylase; hydrogen.
Boundary reactions, extracellular, leaves the system: H2O.